# Galactose metabolism - Planococcus rifietoensis
KEGG pathway prt00052
Organism: Planococcus rifietoensis (Prokaryotes > Bacteria > Bacilli > Planococcus)
Derived from the reference map by orthology, which does not show that the pathway is active here.
Class: Metabolism > Carbohydrate metabolism

Galactose degradation, Leloir pathway, galactose => alpha-D-glucose-1P (module M00632, complete in this genome)
1) D-Galactose <=> alpha-D-Galactose (R10619, EC 5.1.3.3). Catalysed by aldose 1-epimerase: AUC31_06525.
2) alpha-D-Galactose => alpha-D-Galactose 1-phosphate. ATP + alpha-D-Galactose <=> ADP + alpha-D-Galactose 1-phosphate (R01092, EC 2.7.1.6). Catalysed by galactokinase: AUC31_06535.
3) alpha-D-Galactose 1-phosphate + UDP-glucose <=> UDP-alpha-D-galactose + D-Glucose 1-phosphate. UDP-glucose + alpha-D-Galactose 1-phosphate <=> D-Glucose 1-phosphate + UDP-alpha-D-galactose (R00955, EC 2.7.7.12). Catalysed by UDPglucose--hexose-1-phosphate uridylyltransferase: AUC31_06545.
4) UDP-alpha-D-galactose <=> UDP-glucose. UDP-glucose <=> UDP-alpha-D-galactose (R00291, EC 5.1.3.2). Catalysed by UDP-glucose 4-epimerase: AUC31_06540.

Further reactions
D-Galactonate => 2-Dehydro-3-deoxy-D-galactonate. D-Galactonate <=> 2-Dehydro-3-deoxy-D-galactonate + H2O (R03033, EC 4.2.1.6). Catalysed by galactonate dehydratase: AUC31_15110.
2-Dehydro-3-deoxy-D-galactonate => 2-Dehydro-3-deoxy-6-phospho-D-galactonate. ATP + 2-Dehydro-3-deoxy-D-galactonate <=> ADP + 2-Dehydro-3-deoxy-6-phospho-D-galactonate (R03387, EC 2.7.1.58). Catalysed by 2-dehydro-3-deoxygalactonokinase: AUC31_15090.
D-Tagatose 6-phosphate <=> D-Tagatose 1,6-bisphosphate. D-Tagatose 6-phosphate + ATP <=> D-Tagatose 1,6-bisphosphate + ADP (R03236, EC 2.7.1.11). Catalysed by 6-phosphofructokinase 1: AUC31_03485.
D-Tagatose 6-phosphate <=> D-Tagatose 1,6-bisphosphate. CTP + D-Tagatose 6-phosphate <=> CDP + D-Tagatose 1,6-bisphosphate (R03237, EC 2.7.1.11). Catalysed by 6-phosphofructokinase 1: AUC31_03485.
D-Tagatose 6-phosphate <=> D-Tagatose 1,6-bisphosphate. UTP + D-Tagatose 6-phosphate <=> UDP + D-Tagatose 1,6-bisphosphate (R03238, EC 2.7.1.11). Catalysed by 6-phosphofructokinase 1: AUC31_03485.
D-Tagatose 6-phosphate <=> D-Tagatose 1,6-bisphosphate. ITP + D-Tagatose 6-phosphate <=> IDP + D-Tagatose 1,6-bisphosphate (R03239, EC 2.7.1.11). Catalysed by 6-phosphofructokinase 1: AUC31_03485.
alpha-D-Glucose <=> alpha-D-Glucose 6-phosphate. ATP + alpha-D-Glucose <=> ADP + alpha-D-Glucose 6-phosphate (R01786, EC 2.7.1.2). Catalysed by glucokinase: AUC31_05625.
Galactan => D-Galactose. Galactan + H2O <=> D-Galactose + Galactan (R01105, EC 3.2.1.23). Catalysed by beta-galactosidase: AUC31_06500, AUC31_06555, AUC31_06560.
alpha-D-Galactosyl-(1->3)-1D-myo-inositol <=> D-Galactose + myo-Inositol. alpha-D-Galactosyl-(1->3)-1D-myo-inositol + H2O <=> myo-Inositol + D-Galactose (R01194, EC 3.2.1.22). Catalysed by alpha-galactosidase: AUC31_06565.
Raffinose => Sucrose. Raffinose + H2O <=> D-Galactose + Sucrose (R01103, EC 3.2.1.22). Catalysed by alpha-galactosidase: AUC31_06565.
Sucrose => D-Glucose + D-Fructose. Sucrose + H2O <=> D-Fructose + D-Glucose (R00801, EC 3.2.1.10, 3.2.1.20, 3.2.1.26). Catalysed by oligo-1,6-glucosidase: AUC31_05630; alpha-glucosidase: AUC31_05585, AUC31_05600; beta-fructofuranosidase: AUC31_14600.
Raffinose => Melibiose. Raffinose + H2O <=> Melibiose + D-Fructose (R02410, EC 3.2.1.26). Catalysed by beta-fructofuranosidase: AUC31_14600.
Melibiose => D-Galactose + D-Glucose. Melibiose + H2O <=> D-Galactose + D-Glucose (R01101, EC 3.2.1.22). Catalysed by alpha-galactosidase: AUC31_06565.
Stachyose => D-Galactose + Raffinose. Stachyose + H2O <=> Raffinose + D-Galactose (R03634, EC 3.2.1.22). Catalysed by alpha-galactosidase: AUC31_06565.
Stachyose => D-Gal alpha 1->6D-Gal alpha 1->6D-Glucose. Stachyose + H2O <=> D-Gal alpha 1->6D-Gal alpha 1->6D-Glucose + D-Fructose (R03635, EC 3.2.1.26). Catalysed by beta-fructofuranosidase: AUC31_14600.
D-Gal alpha 1->6D-Gal alpha 1->6D-Glucose => Melibiose + D-Galactose. D-Gal alpha 1->6D-Gal alpha 1->6D-Glucose + H2O <=> D-Galactose + Melibiose (R05549, EC 3.2.1.22). Catalysed by alpha-galactosidase: AUC31_06565.
D-Glucose 1-phosphate <=> UDP-glucose. UTP + D-Glucose 1-phosphate <=> Diphosphate + UDP-glucose (R00289, EC 2.7.7.9). Catalysed by UTP--glucose-1-phosphate uridylyltransferase: AUC31_15630.
D-Glucose 1-phosphate <=> alpha-D-Glucose 6-phosphate (R00959, EC 5.4.2.2). Catalysed by phosphoglucomutase: AUC31_04870.
3-beta-D-Galactosyl-sn-glycerol <=> Glycerol + D-Galactose. 3-beta-D-Galactosyl-sn-glycerol + H2O <=> D-Galactose + Glycerol (R01104, EC 3.2.1.22). Catalysed by alpha-galactosidase: AUC31_06565.
Epimelibiose <=> D-Mannose + D-Galactose. Epimelibiose + H2O <=> D-Mannose + D-Galactose (R01329, EC 3.2.1.22). Catalysed by alpha-galactosidase: AUC31_06565.
Melibiitol <=> D-Sorbitol + D-Galactose. Melibiitol + H2O <=> D-Sorbitol + D-Galactose (R02926, EC 3.2.1.22). Catalysed by alpha-galactosidase: AUC31_06565.

Modules complete in this genome
Galactose degradation, Leloir pathway, galactose => alpha-D-glucose-1P (M00632)
UDP-Gal biosynthesis, Gal => UDP-Gal (M00554)
